A KEGG organism pathway
Organism: Erysipelotrichaceae bacterium I46 (Prokaryotes > Bacteria > other Bacillota > unclassified Erysipelotrichaceae)
Genes are placed on KEGG's reference pathway by orthology. The organism may not use every step.

## Genes
  A4V01_12240: Ku protein [K10979]
  A4V01_12235: DNA ligase [K01971; EC 6.5.1.1]

This pathway is Non-homologous end-joining - Erysipelotrichaceae bacterium I46.
KEGG pathway erb03450
Class: Genetic Information Processing > Replication and repair

Nonhomologous end joining (NHEJ) eliminates DNA double-strand breaks (DSBs) by direct ligation. NHEJ involves binding of the KU heterodimer to double-stranded DNA ends, recruitment of DNA-PKcs (MRX complex in yeast), processing of ends, and recruitment of the DNA ligase IV (LIG4)-XRCC4 complex, which brings about ligation. A recent study shows that bacteria accomplish NHEJ using just two proteins (Ku and DNA ligase), whereas eukaryotes require many factors. NHEJ repairs DSBs at all stages of the cell cycle, bringing about the ligation of two DNA DSBs without the need for sequence homology, and so is error-prone.
